Organism: Oceanococcus atlanticus. Proteins placed by automatic annotation (unreviewed entries).

Sub-pathway: L-threonine from L-aspartate
Step 1 of 5: aspartate kinase (EC 2.7.2.4). Genes: ATO7_05315 (A0A1Y1SHW7)
  L-aspartate + ATP = 4-phospho-L-aspartate + ADP [RHEA:23776]
Step 2 of 5: aspartate-semialdehyde dehydrogenase (EC 1.2.1.11). Genes: asd (ATO7_12033, A0A1Y1SBL5)
  L-aspartate 4-semialdehyde + phosphate + NADP(+) = 4-phospho-L-aspartate + NADPH + H(+) [RHEA:24284]
Step 3 of 5: homoserine dehydrogenase (EC 1.1.1.3). Genes: ATO7_08217 (A0A1Y1SDG8)
  L-homoserine + NAD(+) = L-aspartate 4-semialdehyde + NADH + H(+) [RHEA:15757]
Step 4 of 5: homoserine kinase (EC 2.7.1.39). Genes: thrB (ATO7_14838, A0A1Y1SAQ4)
  L-homoserine + ATP = O-phospho-L-homoserine + ADP + H(+) [RHEA:13985]
Step 5 of 5: threonine synthase (EC 4.2.3.1). Genes: ATO7_08212 (A0A1Y1SDD0)
  O-phospho-L-homoserine + H2O = L-threonine + phosphate [RHEA:10840]

Pathway: L-threonine biosynthesis (amino-acid biosynthesis) in Oceanococcus atlanticus.
